Fatty acid degradation - Daktulosphaira vitifoliae (grape phylloxera)
KEGG pathway dvt00071
Organism: Daktulosphaira vitifoliae (grape phylloxera) (Eukaryotes > Animals > Insects > other Insecta)
Projected from a reference pathway through KEGG orthologs, so not all of it need apply to this organism.
Class: Metabolism > Lipid metabolism

## beta-Oxidation (module M00087, complete in this genome)
1. Palmitoyl-CoA => trans-Hexadec-2-enoyl-CoA. Palmitoyl-CoA + FAD <=> trans-Hexadec-2-enoyl-CoA + FADH2 (R01279, EC 1.3.3.6, 1.3.8.7, 1.3.8.9). Catalysed by acyl-CoA oxidase: 126907985, 126909700, ACOX1 (126910455); acyl-CoA dehydrogenase: Mcad (126894190); very long chain acyl-CoA dehydrogenase: Acadvl (126910520).
2. trans-Hexadec-2-enoyl-CoA <=> (S)-3-Hydroxyhexadecanoyl-CoA. (S)-3-Hydroxyhexadecanoyl-CoA <=> trans-Hexadec-2-enoyl-CoA + H2O (R04738, EC 4.2.1.17). Catalysed by enoyl-CoA hydratase: Echs1 (126906686); enoyl-CoA hydratase / long-chain 3-hydroxyacyl-CoA dehydrogenase: Mtpalpha (126897387).
3. (S)-3-Hydroxyhexadecanoyl-CoA <=> 3-Oxopalmitoyl-CoA. (S)-3-Hydroxyhexadecanoyl-CoA + NAD+ <=> 3-Oxopalmitoyl-CoA + NADH + H+ (R04737, EC 1.1.1.211, 1.1.1.35). Catalysed by 3-hydroxyacyl-CoA dehydrogenase: 126894422; enoyl-CoA hydratase / long-chain 3-hydroxyacyl-CoA dehydrogenase: Mtpalpha.
4. 3-Oxopalmitoyl-CoA <=> Tetradecanoyl-CoA + Acetyl-CoA. Tetradecanoyl-CoA + Acetyl-CoA <=> CoA + 3-Oxopalmitoyl-CoA (R03991, EC 2.3.1.16). Catalysed by acetyl-CoA acyltransferase 2: yip2 (126903463); acetyl-CoA acyltransferase: Mtpbeta (126895123).
5. Tetradecanoyl-CoA => trans-Tetradec-2-enoyl-CoA. Tetradecanoyl-CoA + FAD <=> trans-Tetradec-2-enoyl-CoA + FADH2 (R03990, EC 1.3.3.6, 1.3.8.7, 1.3.8.9). Catalysed by acyl-CoA oxidase: 126907985, 126909700, ACOX1; acyl-CoA dehydrogenase: Mcad; very long chain acyl-CoA dehydrogenase: Acadvl.
6. trans-Tetradec-2-enoyl-CoA <=> (S)-3-Hydroxytetradecanoyl-CoA. (S)-3-Hydroxytetradecanoyl-CoA <=> trans-Tetradec-2-enoyl-CoA + H2O (R04740, EC 4.2.1.17). Catalysed by enoyl-CoA hydratase: Echs1; enoyl-CoA hydratase / long-chain 3-hydroxyacyl-CoA dehydrogenase: Mtpalpha.
7. (S)-3-Hydroxytetradecanoyl-CoA <=> 3-Oxotetradecanoyl-CoA. (S)-3-Hydroxytetradecanoyl-CoA + NAD+ <=> 3-Oxotetradecanoyl-CoA + NADH (R04739, EC 1.1.1.211, 1.1.1.35). Catalysed by 3-hydroxyacyl-CoA dehydrogenase: 126894422; enoyl-CoA hydratase / long-chain 3-hydroxyacyl-CoA dehydrogenase: Mtpalpha.
8. 3-Oxotetradecanoyl-CoA <=> Lauroyl-CoA + Acetyl-CoA. Lauroyl-CoA + Acetyl-CoA <=> CoA + 3-Oxotetradecanoyl-CoA (R03858, EC 2.3.1.16). Catalysed by acetyl-CoA acyltransferase 2: yip2; acetyl-CoA acyltransferase: Mtpbeta.
9. Lauroyl-CoA => 2-trans-Dodecenoyl-CoA. Lauroyl-CoA + FAD <=> 2-trans-Dodecenoyl-CoA + FADH2 (R03857, EC 1.3.3.6, 1.3.8.7). Catalysed by acyl-CoA oxidase: 126907985, 126909700, ACOX1; acyl-CoA dehydrogenase: Mcad.
10. 2-trans-Dodecenoyl-CoA <=> (S)-3-Hydroxydodecanoyl-CoA. (S)-3-Hydroxydodecanoyl-CoA <=> 2-trans-Dodecenoyl-CoA + H2O (R04170, EC 4.2.1.17). Catalysed by enoyl-CoA hydratase: Echs1; enoyl-CoA hydratase / long-chain 3-hydroxyacyl-CoA dehydrogenase: Mtpalpha.
11. (S)-3-Hydroxydodecanoyl-CoA <=> 3-Oxododecanoyl-CoA. (S)-3-Hydroxydodecanoyl-CoA + NAD+ <=> 3-Oxododecanoyl-CoA + NADH + H+ (R04741, EC 1.1.1.211, 1.1.1.35). Catalysed by 3-hydroxyacyl-CoA dehydrogenase: 126894422; enoyl-CoA hydratase / long-chain 3-hydroxyacyl-CoA dehydrogenase: Mtpalpha.
12. 3-Oxododecanoyl-CoA <=> Decanoyl-CoA + Acetyl-CoA. Decanoyl-CoA + Acetyl-CoA <=> CoA + 3-Oxododecanoyl-CoA (R04742, EC 2.3.1.16). Catalysed by acetyl-CoA acyltransferase 2: yip2; acetyl-CoA acyltransferase: Mtpbeta.
13. Decanoyl-CoA => trans-Dec-2-enoyl-CoA. Decanoyl-CoA + FAD <=> trans-Dec-2-enoyl-CoA + FADH2 (R04754, EC 1.3.3.6, 1.3.8.7). Catalysed by acyl-CoA oxidase: 126907985, 126909700, ACOX1; acyl-CoA dehydrogenase: Mcad.
14. trans-Dec-2-enoyl-CoA <=> (S)-Hydroxydecanoyl-CoA. (S)-Hydroxydecanoyl-CoA <=> trans-Dec-2-enoyl-CoA + H2O (R04744, EC 4.2.1.17). Catalysed by enoyl-CoA hydratase: Echs1; enoyl-CoA hydratase / long-chain 3-hydroxyacyl-CoA dehydrogenase: Mtpalpha.
15. (S)-Hydroxydecanoyl-CoA <=> 3-Oxodecanoyl-CoA. (S)-Hydroxydecanoyl-CoA + NAD+ <=> 3-Oxodecanoyl-CoA + NADH + H+ (R04743, EC 1.1.1.211, 1.1.1.35). Catalysed by 3-hydroxyacyl-CoA dehydrogenase: 126894422; enoyl-CoA hydratase / long-chain 3-hydroxyacyl-CoA dehydrogenase: Mtpalpha.
16. 3-Oxodecanoyl-CoA <=> Octanoyl-CoA + Acetyl-CoA. Octanoyl-CoA + Acetyl-CoA <=> CoA + 3-Oxodecanoyl-CoA (R03778, EC 2.3.1.16). Catalysed by acetyl-CoA acyltransferase 2: yip2; acetyl-CoA acyltransferase: Mtpbeta.
17. Octanoyl-CoA => trans-Oct-2-enoyl-CoA. Octanoyl-CoA + FAD <=> trans-Oct-2-enoyl-CoA + FADH2 (R03777, EC 1.3.3.6, 1.3.8.7). Catalysed by acyl-CoA oxidase: 126907985, 126909700, ACOX1; acyl-CoA dehydrogenase: Mcad.
18. trans-Oct-2-enoyl-CoA <=> (S)-3-Hydroxyoctanoyl-CoA. (S)-3-Hydroxyoctanoyl-CoA <=> trans-Oct-2-enoyl-CoA + H2O (R04746, EC 4.2.1.17). Catalysed by enoyl-CoA hydratase: Echs1; enoyl-CoA hydratase / long-chain 3-hydroxyacyl-CoA dehydrogenase: Mtpalpha.
19. (S)-3-Hydroxyoctanoyl-CoA <=> 3-Oxooctanoyl-CoA. (S)-3-Hydroxyoctanoyl-CoA + NAD+ <=> 3-Oxooctanoyl-CoA + NADH + H+ (R04745, EC 1.1.1.211, 1.1.1.35). Catalysed by 3-hydroxyacyl-CoA dehydrogenase: 126894422; enoyl-CoA hydratase / long-chain 3-hydroxyacyl-CoA dehydrogenase: Mtpalpha.
20. 3-Oxooctanoyl-CoA <=> Hexanoyl-CoA + Acetyl-CoA. Hexanoyl-CoA + Acetyl-CoA <=> CoA + 3-Oxooctanoyl-CoA (R04747, EC 2.3.1.16). Catalysed by acetyl-CoA acyltransferase 2: yip2; acetyl-CoA acyltransferase: Mtpbeta.
21. Hexanoyl-CoA => trans-Hex-2-enoyl-CoA. Hexanoyl-CoA + FAD <=> trans-Hex-2-enoyl-CoA + FADH2 (R04751, EC 1.3.3.6, 1.3.8.1, 1.3.8.5, 1.3.8.7). Catalysed by acyl-CoA oxidase: 126907985, 126909700, ACOX1; butyryl-CoA dehydrogenase: Arc42 (126894646), 126896851, 126910572; acyl-CoA dehydrogenase: Mcad; short-chain 2-methylacyl-CoA dehydrogenase: 126907377.
22. trans-Hex-2-enoyl-CoA <=> (S)-Hydroxyhexanoyl-CoA. (S)-Hydroxyhexanoyl-CoA <=> trans-Hex-2-enoyl-CoA + H2O (R04749, EC 4.2.1.17). Catalysed by enoyl-CoA hydratase: Echs1; enoyl-CoA hydratase / long-chain 3-hydroxyacyl-CoA dehydrogenase: Mtpalpha.
23. (S)-Hydroxyhexanoyl-CoA <=> 3-Oxohexanoyl-CoA. (S)-Hydroxyhexanoyl-CoA + NAD+ <=> 3-Oxohexanoyl-CoA + NADH + H+ (R04748, EC 1.1.1.211, 1.1.1.35). Catalysed by 3-hydroxyacyl-CoA dehydrogenase: 126894422; enoyl-CoA hydratase / long-chain 3-hydroxyacyl-CoA dehydrogenase: Mtpalpha.
24. 3-Oxohexanoyl-CoA <=> Butanoyl-CoA + Acetyl-CoA. Acetyl-CoA + Butanoyl-CoA <=> CoA + 3-Oxohexanoyl-CoA (R01177, EC 2.3.1.16, 2.3.1.9). Catalysed by acetyl-CoA C-acetyltransferase: Acat2 (126895613), Acat1 (126907459); acetyl-CoA acyltransferase 2: yip2; acetyl-CoA acyltransferase: Mtpbeta.
25. Butanoyl-CoA => Crotonoyl-CoA. Butanoyl-CoA + FAD <=> FADH2 + Crotonoyl-CoA (R01175, EC 1.3.3.6, 1.3.8.1, 1.3.8.7). Catalysed by acyl-CoA oxidase: 126907985, 126909700, ACOX1; butyryl-CoA dehydrogenase: Arc42, 126896851, 126910572; acyl-CoA dehydrogenase: Mcad; short-chain 2-methylacyl-CoA dehydrogenase: 126907377.
26. Crotonoyl-CoA <=> (S)-3-Hydroxybutanoyl-CoA. (S)-3-Hydroxybutanoyl-CoA <=> Crotonoyl-CoA + H2O (R03026, EC 4.2.1.17). Catalysed by enoyl-CoA hydratase: Echs1; enoyl-CoA hydratase / long-chain 3-hydroxyacyl-CoA dehydrogenase: Mtpalpha.
27. (S)-3-Hydroxybutanoyl-CoA <=> Acetoacetyl-CoA. (S)-3-Hydroxybutanoyl-CoA + NAD+ <=> Acetoacetyl-CoA + NADH + H+ (R01975, EC 1.1.1.35). Catalysed by 3-hydroxyacyl-CoA dehydrogenase: 126894422.
28. Acetoacetyl-CoA <=> Acetyl-CoA. 2 Acetyl-CoA <=> CoA + Acetoacetyl-CoA (R00238, EC 2.3.1.16, 2.3.1.9). Catalysed by acetyl-CoA C-acetyltransferase: Acat2, Acat1; acetyl-CoA acyltransferase 2: yip2; acetyl-CoA acyltransferase: Mtpbeta.

## Further reactions
* Hexadecanoic acid <=> Palmitoyl-CoA. ATP + Hexadecanoic acid + CoA <=> AMP + Palmitoyl-CoA + Diphosphate (R01280, EC 6.2.1.3). Catalysed by long-chain-fatty-acid---CoA ligase: 126896247, Acsl (126899638); long-chain-fatty-acid---CoA ligase: 126906423.
* L-Palmitoylcarnitine => Palmitoyl-CoA. Palmitoyl-CoA + L-Carnitine <=> CoA + L-Palmitoylcarnitine (R01923, EC 2.3.1.21). Catalysed by carnitine O-palmitoyltransferase 1, liver isoform: whd (126905262); carnitine O-palmitoyltransferase 2: CPT2 (126898923).
* Glutaryl-CoA => Crotonoyl-CoA. Glutaryl-CoA + FAD <=> FADH2 + Crotonoyl-CoA + CO2 (R02487, EC 1.3.8.6). Catalysed by glutaryl-CoA dehydrogenase: 126903318.
* cis,cis-3,6-Dodecadienoyl-CoA <=> trans,cis-Lauro-2,6-dienoyl-CoA (R04756, EC 5.3.3.8). Catalysed by Delta3-Delta2-enoyl-CoA isomerase: 126898773, 126903469; Delta3-Delta2-enoyl-CoA isomerase: Dci (126895517).
* Primary alcohol <=> Aldehyde. Primary alcohol + NAD+ <=> Aldehyde + NADH + H+ (R00623, EC 1.1.1.1). Catalysed by S-(hydroxymethyl)glutathione dehydrogenase / alcohol dehydrogenase: Fdh (126900354).
* Aldehyde <=> Fatty acid. Aldehyde + NAD+ + H2O <=> Fatty acid + NADH + H+ (R00631, EC 1.2.1.3). Catalysed by aldehyde dehydrogenase (NAD+): 126901475, 126901476, 126901478, Aldh (126903228); aldehyde dehydrogenase family 7 member A1: Aldh7A1 (126898787).

## Modules complete in this genome
* beta-Oxidation, acyl-CoA synthesis (M00086)
* beta-Oxidation (M00087)
